A KEGG organism pathway
Organism: Burkholderia sola (Prokaryotes > Bacteria > Betaproteobacteria > Burkholderia)
The steps and any description are KEGG's general ones. This genome's genes are matched to them by orthology.
Only part of this genome's gene assignments is listed here.

Reactions:
* (S)-3-Hydroxy-3-methylglutaryl-CoA => Acetoacetate + Acetyl-CoA. (S)-3-Hydroxy-3-methylglutaryl-CoA <=> Acetyl-CoA + Acetoacetate (R01360, EC 4.1.3.4). Catalysed by hydroxymethylglutaryl-CoA lyase: ACVQKU_08370.
* Pyruvate => (S)-2-Acetolactate. (S)-2-Acetolactate + CO2 <=> 2 Pyruvate (R00226, EC 2.2.1.6). Catalysed by acetolactate synthase I/III small subunit: ilvN (ACVQKU_11845).

The pathway described above: Butanoate metabolism - Burkholderia sola
KEGG pathway bsoa00650
Class: Metabolism > Carbohydrate metabolism
